A KEGG organism pathway
Organism: Acinetobacter pseudolwoffii XMC5X702 (Prokaryotes > Bacteria > other Gammaproteobacteria > Moraxellales)
Derived from the reference map by orthology, which does not show that the pathway is active here.
Only part of this genome's gene assignments is listed here.

Genes
- rpoA (LDO52_02095): DNA-directed RNA polymerase subunit alpha [K03040; EC 2.7.7.6]
- rpoB (LDO52_13030): DNA-directed RNA polymerase subunit beta [K03043; EC 2.7.7.6]
- rpoZ (LDO52_01555): DNA-directed RNA polymerase subunit omega [K03060; EC 2.7.7.6]

The pathway described above: RNA polymerase - Acinetobacter pseudolwoffii XMC5X702
KEGG pathway apse03020
Class: Genetic Information Processing > Transcription
